Ubiquinone biosynthesis in Candidatus Blochmanniella vafra str. BVAF

Class: Cofactor biosynthesis. Proteins placed by automatic annotation (unreviewed entries).

Member: 4-hydroxybenzoate polyprenyltransferase (EC 2.5.1.39). Genes: ubiA (BVAF_024, E8Q5W9)
  all-trans-octaprenyl diphosphate + 4-hydroxybenzoate = 4-hydroxy-3-(all-trans-octaprenyl)benzoate + diphosphate [RHEA:27782]
Member: 2-methoxy-6-polyprenyl-1,4-benzoquinol methylase (EC 2.1.1.201); demethylmenaquinone methyltransferase (EC 2.1.1.163). Genes: ubiE (BVAF_624, E8Q7A0)
  a 2-methoxy-6-(all-trans-polyprenyl)benzene-1,4-diol + S-adenosyl-L-methionine = a 5-methoxy-2-methyl-3-(all-trans-polyprenyl)benzene-1,4-diol + S-adenosyl-L-homocysteine + H(+) [RHEA:28286]
  a 2-demethylmenaquinol + S-adenosyl-L-methionine = a menaquinol + S-adenosyl-L-homocysteine + H(+) [RHEA:42640]
Member: 3-demethylubiquinol 3-O-methyltransferase (EC 2.1.1.64); 2-polyprenyl-6-hydroxyphenol methylase (EC 2.1.1.222). Genes: ubiG (BVAF_478, E8Q740)
  a 3-demethylubiquinol + S-adenosyl-L-methionine = a ubiquinol + S-adenosyl-L-homocysteine + H(+) [RHEA:44380]
  a 3-(all-trans-polyprenyl)benzene-1,2-diol + S-adenosyl-L-methionine = a 2-methoxy-6-(all-trans-polyprenyl)phenol + S-adenosyl-L-homocysteine + H(+) [RHEA:31411]
Other members. Genes: ubiH (BVAF_261, E8Q643), ubiF (BVAF_321, E8Q6X1), ubiB (BVAF_623, E8Q799)
